A KEGG organism pathway
Organism: Rhizobiales bacterium NRL2 (Prokaryotes > Bacteria > Alphaproteobacteria > unclassified Rhizobiales)
Derived from the reference map by orthology, which does not show that the pathway is active here.

Reaction sequence 1 (genes listed for only part of it):
(1) L-Aspartate => 4-Phospho-L-aspartate. ATP + L-Aspartate <=> ADP + 4-Phospho-L-aspartate (R00480, EC 2.7.2.4). Catalysed by aspartate kinase: TEF_14775, TEF_17225.
(2) 4-Phospho-L-aspartate => L-Aspartate 4-semialdehyde. L-Aspartate 4-semialdehyde + Orthophosphate + NADP+ <=> 4-Phospho-L-aspartate + NADPH + H+ (R02291, EC 1.2.1.11). Catalysed by aspartate-semialdehyde dehydrogenase: TEF_02690, TEF_13565.
(3) L-Aspartate 4-semialdehyde <=> L-Homoserine. L-Homoserine + NAD+ <=> L-Aspartate 4-semialdehyde + NADH + H+ (R01773, EC 1.1.1.3). Catalysed by homoserine dehydrogenase: TEF_12350. Alternatively: L-Homoserine + NADP+ <=> L-Aspartate 4-semialdehyde + NADPH + H+ (R01775, EC 1.1.1.3). Catalysed by homoserine dehydrogenase: TEF_12350.
(4) L-Homoserine <=> O-Succinyl-L-homoserine. Succinyl-CoA + L-Homoserine <=> CoA + O-Succinyl-L-homoserine (R01777, EC 2.3.1.46). Catalysed by homoserine O-succinyltransferase/O-acetyltransferase: TEF_08360.
(5) O-Succinyl-L-homoserine => L-Cystathionine. O-Succinyl-L-homoserine + L-Cysteine <=> L-Cystathionine + Succinate (R03260, EC 2.5.1.48). Catalysed by cystathionine gamma-synthase: TEF_06360.
(6) From the product of step 3: L-Homoserine => O-Phospho-L-homoserine. Reaction R01771. No gene is listed for this step.
(7) O-Phospho-L-homoserine => L-Cystathionine. Reaction R13363. No gene is listed for this step.
(8) L-Cystathionine => L-Homocysteine. L-Cystathionine + H2O <=> L-Homocysteine + Ammonia + Pyruvate (R01286, EC 4.4.1.13). Catalysed by cysteine-S-conjugate beta-lyase: TEF_10890.
(9) L-Homocysteine => L-Methionine. 5-Methyltetrahydrofolate + L-Homocysteine <=> Tetrahydrofolate + L-Methionine (R00946, EC 2.1.1.13). Catalysed by 5-methyltetrahydrofolate--homocysteine methyltransferase: TEF_20175, TEF_21165, TEF_13860. Alternatively: 5-Methyltetrahydropteroyltri-L-glutamate + L-Homocysteine <=> Tetrahydropteroyltri-L-glutamate + L-Methionine (R04405, EC 2.1.1.14). Catalysed by 5-methyltetrahydropteroyltriglutamate--homocysteine methyltransferase: TEF_09345, TEF_15365.

Reaction sequence 2:
(1) L-Serine <=> O-Acetyl-L-serine. L-Serine + Acetyl-CoA <=> O-Acetyl-L-serine + CoA (R00586, EC 2.3.1.30). Catalysed by serine O-acetyltransferase: TEF_11570.
(2) O-Acetyl-L-serine + Hydrogen sulfide => L-Cysteine. O-Acetyl-L-serine + Hydrogen sulfide <=> L-Cysteine + Acetate (R00897, EC 2.5.1.47). Catalysed by cysteine synthase: TEF_21660, TEF_20260.

Reaction sequence 3:
(1) L-Serine + L-Homocysteine => L-Cystathionine. L-Serine + L-Homocysteine <=> L-Cystathionine + H2O (R01290, EC 4.2.1.22). Catalysed by cystathionine beta-synthase: TEF_00860.
(2) L-Cystathionine <=> L-Cysteine. L-Cystathionine + H2O <=> L-Cysteine + Ammonia + 2-Oxobutanoate (R01001, EC 4.4.1.1). Catalysed by cystathionine gamma-lyase: TEF_12275.

Reaction sequence 4 (genes listed for only part of it):
(1) L-Methionine => S-Adenosyl-L-methionine. Orthophosphate + Diphosphate + S-Adenosyl-L-methionine <=> ATP + L-Methionine + H2O (R00177, EC 2.5.1.6). Catalysed by S-adenosylmethionine synthetase: TEF_00775, TEF_06065.
(2) S-Adenosyl-L-methionine => S-Adenosyl-L-homocysteine. Reaction R04858. No gene is listed for this step.
(3) S-Adenosyl-L-homocysteine => L-Homocysteine. S-Adenosyl-L-homocysteine + H2O <=> Adenosine + L-Homocysteine (R00192, EC 3.13.2.1). Catalysed by adenosylhomocysteinase: TEF_00770, TEF_00785.
(4) L-Serine + L-Homocysteine => L-Cystathionine. Reaction R01290 (TEF_00860), as in step 1 of reaction sequence 3.

Further reactions:
* S-Adenosyl-L-methionine => S-Adenosylmethioninamine. S-Adenosyl-L-methionine + H+ <=> S-Adenosylmethioninamine + CO2 (R00178, EC 4.1.1.50). Catalysed by S-adenosylmethionine decarboxylase: TEF_17570.
* S-Adenosylmethioninamine => 5'-Methylthioadenosine. S-Adenosylmethioninamine + Putrescine <=> 5'-Methylthioadenosine + Spermidine (R01920, EC 2.5.1.16). Catalysed by spermidine synthase: TEF_17565.
* 5'-Methylthioadenosine => 5-Methylthio-D-ribose. 5'-Methylthioadenosine + H2O <=> Adenine + 5-Methylthio-D-ribose (R01401, EC 3.2.2.9). Catalysed by adenosylhomocysteine nucleosidase: TEF_20495.
* 5'-Methylthioadenosine => S-Methyl-5-thio-D-ribose 1-phosphate. 5'-Methylthioadenosine + Orthophosphate <=> Adenine + S-Methyl-5-thio-D-ribose 1-phosphate (R01402, EC 2.4.2.28). Catalysed by 5'-methylthioadenosine phosphorylase: TEF_20385; purine-nucleoside/S-methyl-5'-thioadenosine phosphorylase / adenosine deaminase: TEF_06815.
* S-Methyl-5-thio-D-ribose 1-phosphate <=> S-Methyl-5-thio-D-ribulose 1-phosphate (R04420, EC 5.3.1.23). Catalysed by methylthioribose-1-phosphate isomerase: TEF_14145.
* S-Adenosyl-L-homocysteine => S-Ribosyl-L-homocysteine. S-Adenosyl-L-homocysteine + H2O <=> S-Ribosyl-L-homocysteine + Adenine (R00194, EC 3.2.2.9). Catalysed by adenosylhomocysteine nucleosidase: TEF_20495.
* Methanethiol => L-Methionine. O-Acetyl-L-homoserine + Methanethiol <=> L-Methionine + Acetate (R00651, EC 2.5.1.49). Catalysed by O-acetylhomoserine (thiol)-lyase: TEF_09260, TEF_13055, TEF_17400.
* S-Adenosyl-L-methionine => N-Acyl-L-homoserine lactone + 5'-Methylthioadenosine. Acyl-[acyl-carrier protein] + S-Adenosyl-L-methionine <=> Acyl-carrier protein + 5'-Methylthioadenosine + N-Acyl-L-homoserine lactone (R08940, EC 2.3.1.184). Catalysed by acyl homoserine lactone synthase: TEF_15775.
* L-Homoserine => O-Acetyl-L-homoserine. Acetyl-CoA + L-Homoserine <=> CoA + O-Acetyl-L-homoserine (R01776, EC 2.3.1.31). Catalysed by homoserine O-succinyltransferase/O-acetyltransferase: TEF_08360.
* O-Acetyl-L-homoserine => L-Homocysteine. O-Acetyl-L-homoserine + Hydrogen sulfide <=> L-Homocysteine + Acetate (R01287, EC 2.5.1.49). Catalysed by O-acetylhomoserine (thiol)-lyase: TEF_09260, TEF_13055, TEF_17400.
* O-Acetyl-L-homoserine => L-Homocysteine. O-Acetyl-L-homoserine + Thiosulfate + Thioredoxin + H+ <=> L-Homocysteine + Sulfite + Thioredoxin disulfide + Acetate (R02026). Catalysed by cystathionine gamma-synthase: TEF_06360; O-acetylhomoserine (thiol)-lyase: TEF_09260, TEF_13055, TEF_17400.
* O-Acetyl-L-homoserine => L-Cystathionine. O-Acetyl-L-homoserine + L-Cysteine <=> L-Cystathionine + Acetate (R03217, EC 2.5.1.48). Catalysed by cystathionine gamma-synthase: TEF_06360.
* O-Succinyl-L-homoserine => 2-Oxobutanoate. O-Succinyl-L-homoserine + H2O <=> 2-Oxobutanoate + Succinate + Ammonia (R00999, EC 2.5.1.48). Catalysed by cystathionine gamma-synthase: TEF_06360.
* 2-Oxobutanoate <=> (S)-2-Aminobutanoate. (S)-2-Aminobutanoate + 2-Oxoglutarate <=> 2-Oxobutanoate + L-Glutamate (R10991, EC 2.6.1.42). Catalysed by branched-chain amino acid aminotransferase: TEF_05530, TEF_08115.
* (S)-2-Aminobutanoate => gamma-L-Glutamyl-L-2-aminobutyrate. ATP + L-Glutamate + (S)-2-Aminobutanoate <=> ADP + Orthophosphate + gamma-L-Glutamyl-L-2-aminobutyrate (R10993, EC 6.3.2.2). Catalysed by glutamate---cysteine ligase: TEF_17375.
* gamma-L-Glutamyl-L-2-aminobutyrate => Ophthalmate. ATP + gamma-L-Glutamyl-L-2-aminobutyrate + Glycine <=> ADP + Orthophosphate + Ophthalmate (R10994, EC 6.3.2.3). Catalysed by glutathione synthase: TEF_08930.
* O-Succinyl-L-homoserine => L-Homocysteine. O-Succinyl-L-homoserine + Hydrogen sulfide <=> L-Homocysteine + Succinate (R01288, EC 2.5.1.48, 2.5.1.-). Catalysed by cystathionine gamma-synthase: TEF_06360; O-succinylhomoserine sulfhydrylase: TEF_19270.
* L-Cysteine <=> Pyruvate. L-Cysteine + H2O <=> Hydrogen sulfide + Pyruvate + Ammonia (R00782, EC 4.4.1.1, 4.4.1.13). Catalysed by cystathionine gamma-lyase: TEF_12275; cysteine-S-conjugate beta-lyase: TEF_10890.
* 3-Sulfino-L-alanine => 3-Sulfinylpyruvate. 3-Sulfino-L-alanine + 2-Oxoglutarate <=> 3-Sulfinylpyruvate + L-Glutamate (R02619, EC 2.6.1.1). Catalysed by aspartate aminotransferase: TEF_07930.
* Mercaptopyruvate => Pyruvate. Mercaptopyruvate + Thioredoxin <=> Hydrogen sulfide + Pyruvate + Thioredoxin disulfide (R03105, EC 2.8.1.2). Catalysed by thiosulfate/3-mercaptopyruvate sulfurtransferase: TEF_14080, TEF_16430, sseA (TEF_21670).
* L-Cysteine <=> Mercaptopyruvate. L-Cysteine + 2-Oxoglutarate <=> Mercaptopyruvate + Glutamate (R00896, EC 2.6.1.1). Catalysed by aspartate aminotransferase: TEF_07930.
* L-Cysteate <=> 3-Sulfopyruvate. L-Cysteate + 2-Oxoglutarate <=> 3-Sulfopyruvate + L-Glutamate (R02433, EC 2.6.1.1). Catalysed by aspartate aminotransferase: TEF_07930.
* L-Cystine => Thiocysteine. L-Cystine + H2O <=> Pyruvate + Ammonia + Thiocysteine (R02408, EC 4.4.1.1, 4.4.1.13). Catalysed by cystathionine gamma-lyase: TEF_12275; cysteine-S-conjugate beta-lyase: TEF_10890.
* L-Serine => Dehydroalanine. L-Serine <=> Dehydroalanine + H2O (R00590, EC 4.3.1.17). Catalysed by L-serine dehydratase: TEF_17800.
* O-Phospho-L-serine <=> 3-Phosphonooxypyruvate. O-Phospho-L-serine + 2-Oxoglutarate <=> 3-Phosphonooxypyruvate + L-Glutamate (R04173, EC 2.6.1.52). Catalysed by phosphoserine aminotransferase: TEF_01465.
* 3-Phosphonooxypyruvate <=> 3-Phospho-D-glycerate. 3-Phospho-D-glycerate + NAD+ <=> 3-Phosphonooxypyruvate + NADH + H+ (R01513, EC 1.1.1.95). Catalysed by D-3-phosphoglycerate dehydrogenase / 2-oxoglutarate reductase: TEF_10340, TEF_01460.
* O-Phospho-L-serine => L-Cysteine. O-Phospho-L-serine + Hydrogen sulfide <=> L-Cysteine + Orthophosphate (R07274, EC 2.5.1.47). Catalysed by cysteine synthase: TEF_21660, TEF_20260.
* (2R)-3-Sulfolactate <=> 3-Sulfopyruvate. (2R)-3-Sulfolactate + NAD+ <=> 3-Sulfopyruvate + NADH + H+ (R07136, EC 1.1.1.37). Catalysed by malate dehydrogenase: TEF_19555.

Compounds on the reference map, across all species:
S-Adenosyl-L-methionine; S-Adenosyl-L-homocysteine; Pyruvate; L-Alanine; L-Aspartate; Glutathione; Sulfate; L-Serine; L-Methionine; Sulfite; L-Cysteine; 2-Oxobutanoate; L-Homocysteine; 5'-Methylthioadenosine; 3-Phospho-D-glycerate; L-Homoserine; Hydrogen sulfide; Methanethiol; L-Aspartate 4-semialdehyde; L-Cystine; L-Cysteate; 3-Sulfino-L-alanine; D-Cysteine; Mercaptopyruvate; O-Acetyl-L-serine; O-Phospho-L-serine; O-Acetyl-L-homoserine; O-Phospho-L-homoserine; O-Succinyl-L-homoserine; S-Adenosylmethioninamine; 4-Methylthio-2-oxobutanoic acid; 1-Aminocyclopropane-1-carboxylate; L-Homocystine; Thiocysteine; Dehydroalanine; L-Cystathionine; (S)-2-Aminobutanoate; L-Methionine S-oxide; 4-Phospho-L-aspartate; 5-Methylthio-D-ribose; N-Formylmethionine; 3-Phosphonooxypyruvate; S-Inosyl-L-homocysteine; S-Ribosyl-L-homocysteine; S-Methyl-5-thio-D-ribose 1-phosphate; S-Methyl-5-thio-D-ribulose 1-phosphate; Nicotianamine; Aminoacyl-L-methionine; S-Glutathionyl-L-cysteine; 3-Sulfinylpyruvate; 3-Sulfopyruvate; 3-Mercaptolactate; S-Sulfo-L-cysteine; Ethylene; 3-(Methylthio)propanoate; Sulfur dioxide; 1-Deoxy-D-xylulose 5-phosphate; HSO3-; (S)-3-Sulfolactate; (2R)-3-Sulfolactate; 1,2-Dihydroxy-5-(methylthio)pent-1-en-3-one; 2,3-Diketo-5-methylthiopentyl-1-phosphate; 2-Hydroxy-3-keto-5-methylthiopentenyl-1-phosphate; N-Acyl-L-homoserine lactone; 5'-S-Methyl-5'-thioinosine; gamma-L-Glutamyl-L-2-aminobutyrate; Ophthalmate; S-Methyl-1-thio-D-xylulose 5-phosphate

This pathway is Cysteine and methionine metabolism - Rhizobiales bacterium NRL2.
KEGG pathway rbm00270
Class: Metabolism > Amino acid metabolism

Cysteine and methionine are sulfur-containing amino acids. Cysteine is synthesized from serine through different pathways in different organism groups. In bacteria and plants, cysteine is converted from serine (via acetylserine) by transfer of hydrogen sulfide. In animals, methionine-derived homocysteine is used as sulfur source and its condensation product with serine (cystathionine) is converted to cysteine. Cysteine is metabolized to pyruvate in multiple routes. Methionine is an essential amino acid, which animals cannot synthesize. In bacteria and plants, methionine is synthesized from aspartate. S-Adenosylmethionine (SAM), synthesized from methionine and ATP, is a methyl group donor in many important transfer reactions including DNA methylation for regulation of gene expression. SAM may also be used to regenerate methionine in the methionine salvage pathway.

Modules complete in this genome:
* Cysteine biosynthesis, serine => cysteine (M00021)
* Cysteine biosynthesis, homocysteine + serine => cysteine (M00338)
* Methionine biosynthesis, aspartate => homoserine => methionine (M00017)

Related pathways:
* Glycolysis / Gluconeogenesis; Alanine, aspartate and glutamate metabolism; Glycine, serine and threonine metabolism; Valine, leucine and isoleucine biosynthesis; Taurine and hypotaurine metabolism; Glutathione metabolism; Pyruvate metabolism; Propanoate metabolism; Pantothenate and CoA biosynthesis; Terpenoid backbone biosynthesis; Sulfur metabolism
